MapMan bin: Protein biosynthesis > ribosome biogenesis
Species: Brachypodium distachyon
Database: MapMan bin assignment (PLAZA 5.0)
Identifier: 17.1
Parent bin: Protein biosynthesis
Child terms with annotated genes: Protein biosynthesis > ribosome biogenesis > rRNA biosynthesis (40); Protein biosynthesis > ribosome biogenesis > large ribosomal subunit (LSU) (160); Protein biosynthesis > ribosome biogenesis > small ribosomal subunit (SSU) (116); Protein biosynthesis > ribosome biogenesis > ribosome assembly (1)

Protein biosynthesis > ribosome biogenesis > rRNA biosynthesis (40):
- Bradi3g38240
- Bradi3g54507
- LOC100821940 (polynucleotide 5'-hydroxyl-kinase NOL9)
- LOC100822327 (H/ACA ribonucleoprotein complex non-core subunit NAF1)
- LOC100822510 (nucleolar protein 56)
- LOC100822978 (ribosome biogenesis protein BRX1 homolog 1)
- LOC100824839 (NHP2-like protein 1)
- LOC100828445 (ankyrin repeat and SAM domain-containing protein 6)
- LOC100828653 (uncharacterized LOC100828653)
- LOC100828775 (probable ADP-ribosylation factor GTPase-activating protein AGD14)
- LOC100828870 (ribosomal RNA small subunit methyltransferase, mitochondrial)
- LOC100828871 (rRNA-processing protein FCF1 homolog)
- LOC100830464 (putative H/ACA ribonucleoprotein complex subunit 1-like protein 1)
- LOC100831411 (nucleolar protein 56)
- LOC100831459 (H/ACA ribonucleoprotein complex subunit 3-like protein)
- LOC100831526 (U3 small nucleolar RNA-associated protein 25)
- LOC100831838 (uncharacterized LOC100831838)
- LOC100832816 (H/ACA ribonucleoprotein complex subunit 4)
- LOC100834504 (RNA-binding protein NOB1)
- LOC100835086 (polynucleotide 5'-hydroxyl-kinase NOL9)
- LOC100835502 (DEAD-box ATP-dependent RNA helicase 57)
- LOC100836047 (H/ACA ribonucleoprotein complex non-core subunit NAF1)
- LOC100836665 (nucleolin 1)
- LOC100837304 (uncharacterized LOC100837304)
- LOC100838309 (ribosomal RNA small subunit methyltransferase)
- LOC100838391 (H/ACA ribonucleoprotein complex subunit 4)
- LOC100838448 (nucleolin 2)
- LOC100838508 (probable nucleolar protein 5-2)
- LOC100839232 (ankyrin repeat and SAM domain-containing protein 6)
- LOC100840221 (probable mediator of RNA polymerase II transcription subunit 36b)
- LOC100841812 (probable nucleolar protein 5-2)
- LOC100841945 (18S rRNA (guanine-N(7))-methyltransferase RID2)
- LOC100842973 (ribosomal RNA small subunit methyltransferase, chloroplastic)
- LOC100843321 (ribosomal RNA processing protein 1 homolog)
- LOC100844088 (NHP2-like protein 1)
- LOC100844200 (pumilio homolog 23)
- LOC100845029 (NF-kappa-B-activating protein)
- LOC100846238 (putative ribosomal large subunit pseudouridine synthase SVR1, chloroplastic)
- LOC100846788 (pumilio homolog 24)
- LOC100846789 (probable mediator of RNA polymerase II transcription subunit 36b)

Protein biosynthesis > ribosome biogenesis > large ribosomal subunit (LSU) (160):
Bradi1g18120, Bradi1g27095, Bradi1g44881, Bradi1g47490, Bradi1g47502, Bradi2g34440, Bradi2g61273, Bradi3g19681, LOC100820930, LOC100821238, LOC100821379, LOC100822633, LOC100822639, LOC100822652, LOC100822687, LOC100822846, LOC100823288, LOC100823401, LOC100823569, LOC100823942, LOC100824102, LOC100824364, LOC100824864, LOC100824924, LOC100825017,
LOC100825110, LOC100825205, LOC100825625, LOC100826008, LOC100826075, LOC100826139, LOC100826448, LOC100826639, LOC100826654, LOC100827072, LOC100827493, LOC100827860, LOC100828339, LOC100828513, LOC100828769, LOC100828943, LOC100829322, LOC100829357, LOC100829536, LOC100829607, LOC100829822, LOC100829924, LOC100830205, LOC100830340, LOC100830392,
LOC100830442, LOC100830457, LOC100830511, LOC100830549, LOC100830935, LOC100831003, LOC100831315, LOC100831318, LOC100831339, LOC100831650, LOC100832221, LOC100832242, LOC100832516, LOC100832812, LOC100833119, LOC100833190, LOC100833212, LOC100833497, LOC100833661, LOC100833727, LOC100833754, LOC100834080, LOC100834313, LOC100834623, LOC100834832,
LOC100834982, LOC100835084, LOC100835137, LOC100835245, LOC100835265, LOC100835745, LOC100835896, LOC100836076, LOC100836287, LOC100836469, LOC100837015, LOC100837098, LOC100837381, LOC100837622, LOC100837803, LOC100838203, LOC100838239, LOC100838292, LOC100838317, LOC100838384, LOC100838587, LOC100838792, LOC100838821, LOC100838831, LOC100838935,
LOC100839013, LOC100839063, LOC100839094, LOC100839231, LOC100839242, LOC100839364, LOC100839369, LOC100839469, LOC100839514, LOC100839587, LOC100839660, LOC100839722, LOC100839822, LOC100840028, LOC100840282, LOC100840309, LOC100840421, LOC100840552, LOC100840616, LOC100840807, LOC100840812, LOC100841041, LOC100841634, LOC100842116, LOC100842261,
LOC100842829, LOC100843101, LOC100843279, LOC100843393, LOC100843642, LOC100843702, LOC100843714, LOC100843754, LOC100843847, LOC100843853, LOC100843947, LOC100844203, LOC100844347, LOC100844442, LOC100844501, LOC100844931, LOC100844972, LOC100845011, LOC100845116, LOC100845317, LOC100845456, LOC100845636, LOC100845883, LOC100846076, LOC100846133,
LOC100846236, LOC100846400, LOC100846452, LOC100846456, LOC100846580, LOC104581254, LOC104581783, LOC104582565, LOC104583519, LOC104583534

Protein biosynthesis > ribosome biogenesis > small ribosomal subunit (SSU) (116):
Bradi2g08280 Bradi3g00500 Bradi3g45000 Bradi4g06622 Bradi4g08696 Bradi4g43442 Bradi5g01291 Bradi5g03100 Bradi5g19570 LOC100821763 LOC100821789 LOC100821848 LOC100821902 LOC100822161 LOC100822284 LOC100822310 LOC100822365 LOC100822418 LOC100822480 LOC100822760 LOC100823604 LOC100823842 LOC100824086 LOC100824210 LOC100824357
LOC100824378 LOC100824522 LOC100824530 LOC100825183 LOC100825191 LOC100825699 LOC100826196 LOC100826227 LOC100826559 LOC100827043 LOC100827698 LOC100828019 LOC100828059 LOC100828110 LOC100828159 LOC100828552 LOC100829243 LOC100829629 LOC100829722 LOC100829879 LOC100830248 LOC100830709 LOC100830752 LOC100831273 LOC100831343
LOC100831419 LOC100831550 LOC100832014 LOC100832177 LOC100832181 LOC100832267 LOC100832279 LOC100832317 LOC100832951 LOC100833028 LOC100833120 LOC100833253 LOC100833468 LOC100833592 LOC100833689 LOC100833918 LOC100834415 LOC100834521 LOC100834772 LOC100834791 LOC100834999 LOC100835886 LOC100836310 LOC100836449 LOC100836895
LOC100837164 LOC100837176 LOC100837242 LOC100837329 LOC100837448 LOC100837758 LOC100838045 LOC100838410 LOC100838833 LOC100838855 LOC100839439 LOC100839630 LOC100839846 LOC100839929 LOC100839931 LOC100840195 LOC100840286 LOC100840839 LOC100840852 LOC100841318 LOC100841610 LOC100841865 LOC100842054 LOC100842625 LOC100842631
LOC100842688 LOC100843592 LOC100843921 LOC100844071 LOC100844306 LOC100844498 LOC100844812 LOC100845739 LOC100846307 LOC100846322 LOC100846406 LOC100846487 LOC104584494 LOC106865732 LOC106865870 LOC106866610

Protein biosynthesis > ribosome biogenesis > ribosome assembly (1):
- LOC100845972 (probable protein arginine N-methyltransferase 3)
